One subsystem of AGORA2 Gordonia terrae NBRC 100016, a genome-scale metabolic model of Gordonia terrae NBRC 100016, version 2.01: 21 reactions and 53 genes.
Reactions are grouped by the subsystem they have in other AGORA2 strains.

reaction | equation | compartment | EC | gene rule | PMID
Aminoacetone:Oxygen Oxidoreductase (Deaminating) (Flavin-Containing) | ammonioacetone + H2O + O2 => Hydrogen peroxide + methylglyoxal + Ammonium | cytoplasm | 1.4.3.21, 1.4.3.4, 1.4.3.6 | g.241256.CDS.2374 or g.241256.CDS.1968 | -
aspartate kinase, irreversible | L-aspartate + ATP => 4-Phospho-L-aspartate + ADP | cytoplasm | - | 1089454.3.3032.peg | -
aspartate-semialdehyde dehydrogenase | L-Aspartate 4-semialdehyde + NADP+ + phosphate <=> 4-Phospho-L-aspartate + H+ + NADPH | cytoplasm | 1.2.1.11 | 1089454.3.3033_2.peg | -
Choline sulfate sulfohydrolase | Choline sulfate + H2O => Choline + H+ + sulfate | cytoplasm | 3.1.6.6 | g.241256.CDS.4068 | -
choline dehydrogenase | Choline + NAD+ => betaine aldehyde + H+ + NADH | cytoplasm | 1.1.1.-, 1.1.1.1 | g.241256.CDS.1116 or g.241256.CDS.2913 or g.241256.CDS.3280 or g.241256.CDS.2753 or g.241256.CDS.1842 or g.241256.CDS.3703 or g.241256.CDS.1314 or g.241256.CDS.1812 or g.241256.CDS.2937 or g.241256.CDS.2225 or g.241256.CDS.2955 or g.241256.CDS.4907 or g.241256.CDS.2056 or g.241256.CDS.3650 or g.241256.CDS.1139 or g.241256.CDS.4371 | -
betaine-aldehyde dehydrogenase | betaine aldehyde + H2O + NAD+ => glycine betaine + 2 H+ + NADH | cytoplasm | 1.2.1.8 | g.241256.CDS.2220 | -
betaine-aldehyde dehydrogenase | betaine aldehyde + H2O + NADP+ => glycine betaine + 2 H+ + NADPH | cytoplasm | 1.2.1.8 | g.241256.CDS.2220 | -
homoserine dehydrogenase (NADH) | L-homoserine + NAD+ <=> L-Aspartate 4-semialdehyde + H+ + NADH | cytoplasm | 1.1.1.3 | 1089454.3.2646.peg | -
homoserine dehydrogenase (NADPH) | L-homoserine + NADP+ <=> L-Aspartate 4-semialdehyde + H+ + NADPH | cytoplasm | 1.1.1.3 | 1089454.3.2646.peg | -
homoserine kinase | ATP + L-homoserine => ADP + H+ + O-phosphonato-L-homoserine(2-) | cytoplasm | 2.7.1.39 | 1089454.3.2648_6.peg | -
Threonine Synthase | H2O + O-phosphonato-L-homoserine(2-) => phosphate + L-threonine | cytoplasm | 4.2.3.1 | 1089454.3.2647.peg | -
L-Threonine Deaminase | L-threonine => 2-Oxobutanoate + Ammonium | cytoplasm | 4.3.1.19 | 1089454.3.2352_1.peg or 1089454.3.2614_1.peg or 1089454.3.3113_1.peg | -
3-Phospho-D-glycerateNAD+ 2-oxidoreductase | 3-Phospho-D-glycerate + NAD+ <=> 3-phosphonatooxypyruvate(3-) + H+ + NADH | cytoplasm | 1.1.1.95 | 1089454.3.1318.peg or 1089454.3.1326.peg or 1089454.3.1834.peg or 1089454.3.2743.peg or 1089454.3.4475.peg | -
Phosphoserine Transaminase | 3-phosphonatooxypyruvate(3-) + L-glutamate => 2-Oxoglutarate + O-Phospho-L-serine | cytoplasm | 2.6.1.52 | 1089454.3.1602_2.peg | -
Phosphoserine Phosphatase (L-Serine) | H2O + O-Phospho-L-serine => phosphate + L-serine | cytoplasm | 3.1.3.3 | 1089454.3.1397_4.peg or 1089454.3.1895_4.peg or 1089454.3.786_4.peg | -
L-Serine hydro-lyase (adding homocysteine) | Hydrogen sulfide + L-serine => L-cysteine + H2O | cytoplasm | - | g.241256.CDS.502 or g.241256.CDS.785 | -
Glycine Hydroxymethyltransferase, Reversible | L-serine + 5,6,7,8-Tetrahydrofolate <=> Glycine + H2O + 5,10-Methylenetetrahydrofolate | cytoplasm | 2.1.2.1 | 1089454.3.2657.peg or 1089454.3.2879.peg or 1089454.3.875.peg | -
glycine-cleavage complex | Glycine + H+ + Lipoylprotein => S-Aminomethyldihydrolipoylprotein + CO2 | cytoplasm | 1.4.4.2 | g.241256.CDS.2658 or g.241256.CDS.3260 | -
glycine cleavage complex | S-Aminomethyldihydrolipoylprotein + 5,6,7,8-Tetrahydrofolate => Dihydrolipolprotein + 5,10-Methylenetetrahydrofolate + Ammonium | cytoplasm | 2.1.2.10 | ((g.241256.CDS.3824 or g.241256.CDS.2841) and (g.241256.CDS.2513 or g.241256.CDS.1920)) or g.241256.CDS.1544 or g.241256.CDS.1411 | -
glycine-cleavage complex | Dihydrolipolprotein + NAD+ => H+ + Lipoylprotein + NADH | cytoplasm | 1.8.1.4 | g.241256.CDS.404 or g.241256.CDS.4384 or ((g.241256.CDS.2658 or g.241256.CDS.3260) and (g.241256.CDS.3824 or g.241256.CDS.2841)) or (unknown gene and (g.241256.CDS.2841 or g.241256.CDS.3824) and unknown gene) | -
sarcosine oxidase | H2O + O2 + Sarcosine => formaldehyde + Glycine + Hydrogen peroxide | cytoplasm | 1.5.3.1 | unknown gene and g.241256.CDS.2429 | -

Genes: g.241256.CDS.2374, g.241256.CDS.1968, 1089454.3.3033_2.peg, 1089454.3.3032.peg, g.241256.CDS.2220, g.241256.CDS.1116, g.241256.CDS.2913, g.241256.CDS.3280, g.241256.CDS.2753, g.241256.CDS.1842, g.241256.CDS.3703, g.241256.CDS.1314, g.241256.CDS.1812, g.241256.CDS.2937, g.241256.CDS.2225, g.241256.CDS.2955, g.241256.CDS.4907, g.241256.CDS.2056, g.241256.CDS.3650, g.241256.CDS.1139, g.241256.CDS.4371, g.241256.CDS.4068, g.241256.CDS.502, g.241256.CDS.785, g.241256.CDS.2658, g.241256.CDS.3260, g.241256.CDS.3824, g.241256.CDS.2841, g.241256.CDS.2513, g.241256.CDS.1920, g.241256.CDS.1544, g.241256.CDS.1411, g.241256.CDS.404, g.241256.CDS.4384, 1089454.3.2657.peg, 1089454.3.2879.peg, 1089454.3.875.peg, 1089454.3.2646.peg, 1089454.3.2648_6.peg, 1089454.3.1318.peg, 1089454.3.1326.peg, 1089454.3.1834.peg, 1089454.3.2743.peg, 1089454.3.4475.peg, 1089454.3.1602_2.peg, 1089454.3.1397_4.peg, 1089454.3.1895_4.peg, 1089454.3.786_4.peg, g.241256.CDS.2429, 1089454.3.2352_1.peg, 1089454.3.2614_1.peg, 1089454.3.3113_1.peg, 1089454.3.2647.peg

Subsystem: Glycine, serine, alanine, and threonine metabolism